Organism: Granulicatella elegans ATCC 700633. Proteins placed by automatic annotation (unreviewed entries).

Sub-pathway: acetyl-CoA from acetate
Step 1 of 2: acetate kinase (EC 2.7.2.1). Genes: ackA (HMPREF0446_01582, D0BNP7)
  acetate + ATP = acetyl phosphate + ADP [RHEA:11352]

Pathway: acetyl-CoA biosynthesis (metabolic intermediate biosynthesis) in Granulicatella elegans ATCC 700633.
